EMBL GEMs Paracoccus sediminis DSM 26170: Inorganic Ion Transport and Metabolism
Organism: Paracoccus sediminis DSM 26170
47 reactions and 30 genes.
The model file names no subsystems; reactions are grouped by the subsystem or pathway that their identifiers have in BiGG, VMH, KEGG or MetaCyc, so a group may be only a fragment of its pathway.

reaction | equation | compartment | EC | gene rule | PMID
ASR: Arsenate reductase | Arsenate + 2 Reduced glutathione -> Arsenite + Oxidized glutathione + H2O | cytosol | 1.20.4.1 | - | -
CAt6pp: Calcium / sodium antiporter (1:1) | Calcium [cytosol] + Sodium [periplasm] <-> Sodium [cytosol] + Calcium [periplasm] | several | - | WP_089389417.1 | -
CLt3_2pp: Chloride transport out via proton antiport (2:1) (periplasm) | H+ [cytosol] + 2 Chloride [periplasm] -> 2 Chloride [cytosol] + H+ [periplasm] | several | - | - | -
CU1Opp: Cuprous Oxidase (Cu+1) | 4 Cu+ + 4 H+ + O2 -> 4 Cu2+ + 2 H2O | periplasm | 1.16.3 | WP_080620525.1 | -
CU2tpp: Copper transport in via permease (no H+) | Cu2+ [periplasm] -> Cu2+ [cytosol] | several | - | - | -
CU2abcpp: Copper (Cu+2) ABC transporter (periplasm) | ATP [cytosol] + Cu2+ [cytosol] + H2O [cytosol] -> ADP [cytosol] + H+ [cytosol] + Phosphate [cytosol] + Cu2+ [periplasm] | several | 3.6.3.4 | WP_080622750.1 or WP_089386570.1 | -
FDMO: FMNH2-dependent monooxygenase | Reduced FMN + Isethionic acid + O2 -> FMN + Glycolaldehyde + H+ + H2O + Sulfite | cytosol | 1.14.14.5 | - | -
FDMO3: FMNH2-dependent monooxygenase (ethanesulfonate) | Ethanesulfonate + Reduced FMN + O2 -> Acetaldehyde + FMN + H+ + H2O + Sulfite | cytosol | - | - | -
FDMO4: FMNH2-dependent monooxygenase (butanesulfonate) | Butanesulfonate + Reduced FMN + O2 -> Butanal + FMN + H+ + H2O + Sulfite | cytosol | 1.14.14.5 | - | -
FEENTERabcpp: Fe-enterobactin transport via ABC system (periplasm) | ATP [cytosol] + H2O [cytosol] + Fe-enterobactin [periplasm] -> ADP [cytosol] + Fe-enterobactin [cytosol] + H+ [cytosol] + Phosphate [cytosol] | several | 3.6.3.34 | - | -
FEENTERR1: Fe-enterobactin reduction (Fe(III)-unloading) | FADH2 + 2 Fe-enterobactin -> 2 Enterochelin + FAD + 2 Fe2+ + 2 H+ | cytosol | - | - | -
FE2t3pp: Iron (Fe+2) transport out via proton antiport (periplasm) | Fe2+ [cytosol] + H+ [periplasm] -> H+ [cytosol] + Fe2+ [periplasm] | several | - | WP_089388157.1 | -
FE2abcpp: Iron (II) transport via ABC system (periplasm) | ATP [cytosol] + H2O [cytosol] + Fe2+ [periplasm] -> ADP [cytosol] + Fe2+ [cytosol] + H+ [cytosol] + Phosphate [cytosol] | several | - | WP_089388087.1 | -
FEROpp: Ferroxidase | 4 Fe2+ + 4 H+ + O2 -> 4 Fe3+ + 2 H2O | periplasm | 1.16.3.1 | WP_080620525.1 | -
FE3abcpp: Iron (III) transport via ABC system (periplasm to cytoplasm) | ATP [cytosol] + H2O [cytosol] + Fe3+ [periplasm] -> ADP [cytosol] + Fe3+ [cytosol] + H+ [cytosol] + Phosphate [cytosol] | several | 3.6.3.30 | WP_089386907.1 and WP_089386908.1 and WP_089386909.1 | -
FEENTERtex: Enterochelin transport (secretion periplasm) | Enterochelin [periplasm] + H+ [periplasm] -> H+ [cytosol] + Enterochelin [extracellular space] | several | - | WP_089386384.1 | -
HG2abcpp: Mercury (Hg+2) ABC transporter (periplasm) | ATP [cytosol] + H2O [cytosol] + Hg2+ [cytosol] -> ADP [cytosol] + H+ [cytosol] + Phosphate [cytosol] + Hg2+ [periplasm] | several | - | WP_089386570.1 | -
HG2t3pp: Mercury (Hg+2) transport out via proton antiport (periplasm) | Hg2+ [cytosol] + H+ [periplasm] -> H+ [cytosol] + Hg2+ [periplasm] | several | - | WP_089388157.1 | -
MG2tpp: Magnesium (+2) transport in via diffusion | Magnesium [periplasm] -> Magnesium [cytosol] | several | - | WP_089389079.1 | -
MG2uabcpp: Magnesium (Mg+2) ABC transporter (ubtake, periplasm) | ATP [cytosol] + H2O [cytosol] + Magnesium [periplasm] -> ADP [cytosol] + H+ [cytosol] + Magnesium [cytosol] + Phosphate [cytosol] | several | 3.6.3.2 | WP_089386548.1 | -
MN2t3pp: Manganese (Mn+2) transport out via proton antiport (periplasm) | Mn2+ [cytosol] + H+ [periplasm] -> H+ [cytosol] + Mn2+ [periplasm] | several | - | WP_080620517.1 or WP_089388157.1 | -
MOBDabcpp: Molybdate transport via ABC system (periplasm) | ATP [cytosol] + H2O [cytosol] + Molybdate [periplasm] -> ADP [cytosol] + H+ [cytosol] + Molybdate [cytosol] + Phosphate [cytosol] | several | 3.6.3.29 | (WP_089388113.1 and WP_089388114.1 and WP_089388238.1) or (WP_089388363.1 and WP_089388364.1 and WP_089388366.1) or (WP_089388363.1 and WP_089388364.1 and WP_089388365.1 and WP_089388366.1) | -
NAt3_2pp: Sodium proton antiporter (H:NA is 2) (periplasm) | Sodium [cytosol] + 2 H+ [periplasm] -> 2 H+ [cytosol] + Sodium [periplasm] | several | - | WP_089386848.1 | -
NAt3pp: Sodium transport out via proton antiport (cytoplasm to periplasm) | Sodium [cytosol] + H+ [periplasm] -> H+ [cytosol] + Sodium [periplasm] | several | - | WP_089388655.1 | -
NH4tpp: Ammonia reversible transport (periplasm) | Ammonium [periplasm] <-> Ammonium [cytosol] | several | - | WP_089387327.1 (can also be spontaneous) | -
O2tpp: O2 transport via diffusion (periplasm) | O2 [periplasm] <-> O2 [cytosol] | several | - | none (spontaneous) | -
SALCHS4FEabcpp: Salmochelin S4 Fe III transport via ABC system periplasm | ATP [cytosol] + H2O [cytosol] + Salmochelin-S4-Fe-III [periplasm] -> ADP [cytosol] + H+ [cytosol] + Phosphate [cytosol] + Salmochelin-S4-Fe-III [cytosol] | several | - | - | -
SALCHS4FER1: Salmochelin S4 Fe III reduction Fe III unloading | FADH2 + 2 Salmochelin-S4-Fe-III -> FAD + 2 Fe2+ + 2 H+ + 2 Salmochelin-S4 | cytosol | - | - | -
SALCHS4tex: Salmochelin S4 transport secretion periplasm | H+ [periplasm] + Salmochelin-S4 [periplasm] -> H+ [cytosol] + Salmochelin-S4 [extracellular space] | several | - | - | -
SULabcpp: Sulfate transport via ABC system (periplasm) | ATP [cytosol] + H2O [cytosol] + Sulfate [periplasm] -> ADP [cytosol] + H+ [cytosol] + Phosphate [cytosol] + Sulfate [cytosol] | several | 3.6.3.25 | (WP_089388113.1 and WP_089388114.1 and WP_089388238.1) or (WP_089388363.1 and WP_089388364.1 and WP_089388366.1) or (WP_089388363.1 and WP_089388364.1 and WP_089388365.1 and WP_089388366.1) | -
TSULabcpp: Thiosulfate transport via ABC system (periplasm) | ATP [cytosol] + H2O [cytosol] + Thiosulfate [periplasm] -> ADP [cytosol] + H+ [cytosol] + Phosphate [cytosol] + Thiosulfate [cytosol] | several | 3.6.3.25 | (WP_089388363.1 and WP_089388364.1 and WP_089388366.1) or (WP_089388363.1 and WP_089388364.1 and WP_089388365.1 and WP_089388366.1) | -
CD2abcpp: Cadmium (Cd+2) ABC transporter (periplasm) | ATP [cytosol] + Cadmium [cytosol] + H2O [cytosol] -> ADP [cytosol] + H+ [cytosol] + Phosphate [cytosol] + Cadmium [periplasm] | several | 3.6.3.46 | WP_089386570.1 | -
CD2tpp: Cadmium (+2) transport in via permease (no H+) | Cadmium [periplasm] -> Cadmium [cytosol] | several | - | - | -
CD2t3pp: Cadmium (Cd+2) transport out via proton antiport (periplasm) | Cadmium [cytosol] + H+ [periplasm] -> H+ [cytosol] + Cadmium [periplasm] | several | - | WP_080620517.1 or WP_089388157.1 | -
COBALT2abcpp: Cobalt (Co+2) ABC transporter (periplasm) | ATP [cytosol] + Co2+ [cytosol] + H2O [cytosol] -> ADP [cytosol] + H+ [cytosol] + Phosphate [cytosol] + Co2+ [periplasm] | several | - | WP_089386570.1 | -
COBALT2tpp: Cobalt transport in via permease (no H+) | Co2+ [periplasm] -> Co2+ [cytosol] | several | - | WP_089389079.1 | -
COBALT2t3pp: Cobalt (Co+2) transport out via proton antiport (periplasm) | Co2+ [cytosol] + H+ [periplasm] -> H+ [cytosol] + Co2+ [periplasm] | several | - | WP_080620517.1 or WP_089388157.1 | -
Kt2pp: Potassium transport in via proton symport (periplasm) | H+ [periplasm] + Potassium [periplasm] -> H+ [cytosol] + Potassium [cytosol] | several | - | WP_089387769.1 or WP_089387993.1 or (WP_089386499.1 and WP_089387769.1) | -
Kt3pp: Potassium transport out via proton antiport (periplasm) | Potassium [cytosol] + H+ [periplasm] -> H+ [cytosol] + Potassium [periplasm] | several | - | WP_089388655.1 | -
NI2abcpp: Nickle (Ni+2) ABC transporter (periplasm) | ATP [cytosol] + H2O [cytosol] + Nickel [cytosol] -> ADP [cytosol] + H+ [cytosol] + Phosphate [cytosol] + Nickel [periplasm] | several | 3.6.3.24 | WP_089386570.1 | -
NI2tpp: Nickel (+2) transport in via permease (no H+) | Nickel [periplasm] -> Nickel [cytosol] | several | - | WP_089389079.1 | -
NI2t3pp: Nickle (Ni+2) transport out via proton antiport (periplasm) | Nickel [cytosol] + H+ [periplasm] -> H+ [cytosol] + Nickel [periplasm] | several | - | WP_080620517.1 or WP_089388157.1 | -
NO2t2rpp: Nitrite transport in via proton symport, reversible (periplasm) | H+ [periplasm] + Nitrite [periplasm] <-> H+ [cytosol] + Nitrite [cytosol] | several | - | WP_089388925.1 | -
NO3t7pp: Nitrate transport in via nitrite antiport (periplasm) | Nitrite [cytosol] + Nitrate [periplasm] -> Nitrate [cytosol] + Nitrite [periplasm] | several | - | WP_089388925.1 | -
ZN2abcpp: Zinc (Zn+2) ABC transporter, efflux (periplasm) | ATP [cytosol] + H2O [cytosol] + Zinc [cytosol] -> ADP [cytosol] + H+ [cytosol] + Phosphate [cytosol] + Zinc [periplasm] | several | 3.6.3.5 | WP_089386570.1 | -
ZNabcpp: Zinc (Zn+2) transport via ABC system (periplasm) | ATP [cytosol] + H2O [cytosol] + Zinc [periplasm] -> ADP [cytosol] + H+ [cytosol] + Phosphate [cytosol] + Zinc [cytosol] | several | 3.6.3.5 | WP_089386656.1 and WP_089386657.1 and WP_089386726.1 | -
ZN2t3pp: Zinc (Zn+2) transport out via proton antiport (periplasm) | Zinc [cytosol] + H+ [periplasm] -> H+ [cytosol] + Zinc [periplasm] | several | - | WP_080620517.1 or WP_089388157.1 | -

Genes: WP_089389417.1, WP_089386570.1, WP_080620517.1, WP_089388157.1, WP_089389079.1, WP_080620525.1, WP_080622750.1, WP_089388087.1, WP_089386907.1, WP_089386908.1, WP_089386909.1, WP_089386384.1, WP_089387769.1, WP_089387993.1, WP_089386499.1, WP_089388655.1, WP_089386548.1, WP_089388113.1, WP_089388114.1, WP_089388238.1, WP_089388363.1, WP_089388364.1, WP_089388366.1, WP_089388365.1, WP_089386848.1, WP_089387327.1, WP_089388925.1, WP_089386656.1, WP_089386657.1, WP_089386726.1